A KEGG organism pathway
Organism: Rhizobium oryzihabitans (Prokaryotes > Bacteria > Alphaproteobacteria > Rhizobium)
Projected from a reference pathway through KEGG orthologs, so not all of it need apply to this organism.

Reactions
- Succinate + Quinone => Fumarate + Hydroquinone. Quinone + Succinate <=> Hydroquinone + Fumarate (R02164, EC 1.3.5.1). Catalysed by succinate dehydrogenase flavoprotein subunit: G3A56_12560; succinate dehydrogenase iron-sulfur subunit: G3A56_12565; succinate dehydrogenase cytochrome b subunit: sdhC (G3A56_12550); succinate dehydrogenase membrane anchor subunit: sdhD (G3A56_12555).
- Ubiquinone + NADH + H+ => Ubiquinol + NAD+. Ubiquinone + NADH + H+ + 4 H+ <=> Ubiquinol + NAD+ + 4 H+ (R11945, EC 7.1.1.2). Catalysed by NADH-quinone oxidoreductase subunit A: G3A56_04560; NADH-quinone oxidoreductase subunit B: G3A56_04555; NADH-quinone oxidoreductase subunit C: G3A56_04550; NADH-quinone oxidoreductase subunit D: G3A56_04540; NADH-quinone oxidoreductase subunit E: G3A56_04530; NADH-quinone oxidoreductase subunit F: nuoF (G3A56_04525); NADH-quinone oxidoreductase subunit G: G3A56_04520; NADH-quinone oxidoreductase subunit H: nuoH (G3A56_04515); NADH-quinone oxidoreductase subunit I: nuoI (G3A56_04510); NADH-quinone oxidoreductase subunit J: G3A56_04505; NADH-quinone oxidoreductase subunit K: nuoK (G3A56_04500); NADH-quinone oxidoreductase subunit L: nuoL (G3A56_04495); NADH-quinone oxidoreductase subunit M: G3A56_04490.

Other genes on the map
- G3A56_15795: NAD(P)/FAD-dependent oxidoreductase [K03885; EC 1.6.5.9]
- petA (G3A56_14770): ubiquinol-cytochrome c reductase iron-sulfur subunit [K00411; EC 7.1.1.8]
- G3A56_14775: cytochrome b [K00412]
- G3A56_14780: cytochrome c1 [K00413]
- G3A56_06970: protoheme IX farnesyltransferase [K02257; EC 2.5.1.141]
- cyoD (G3A56_10800): cytochrome o ubiquinol oxidase subunit IV [K02300]
- cyoD (G3A56_26385): cytochrome o ubiquinol oxidase subunit IV [K02300]
- G3A56_06960: cytochrome c oxidase subunit 3 [K02276; EC 7.1.1.9]
- G3A56_21825: cytochrome-c oxidase [K02276; EC 7.1.1.9]
- G3A56_21830: bb3-type cytochrome oxidase subunit IV [K02276; EC 7.1.1.9]
- ctaD (G3A56_06975): cytochrome c oxidase subunit I [K02274; EC 7.1.1.9]
- coxB (G3A56_06980): cytochrome c oxidase subunit II [K02275; EC 7.1.1.9]
- G3A56_21815: cytochrome c oxidase subunit II [K02275; EC 7.1.1.9]
- G3A56_06965: cytochrome c oxidase assembly protein [K02258]
- G3A56_04665: heme A synthase [K02259; EC 1.17.99.9]
- ccoN (G3A56_03380): cytochrome-c oxidase, cbb3-type subunit I [K00404; EC 7.1.1.9]
- ccoO (G3A56_03385): cytochrome-c oxidase, cbb3-type subunit II [K00405]
- G3A56_03390: CcoQ/FixQ family Cbb3-type cytochrome c oxidase assembly chaperone [K00407]
- cyoC (G3A56_10795): cytochrome o ubiquinol oxidase subunit III [K02299]
- cyoC (G3A56_26380): cytochrome o ubiquinol oxidase subunit III [K02299]
- cyoB (G3A56_10790): cytochrome o ubiquinol oxidase subunit I [K02298; EC 7.1.1.3]
- cyoB (G3A56_26375): cytochrome o ubiquinol oxidase subunit I [K02298; EC 7.1.1.3]
- cyoA (G3A56_10785): ubiquinol oxidase subunit II [K02297; EC 7.1.1.3]
- cyoA (G3A56_26370): ubiquinol oxidase subunit II [K02297; EC 7.1.1.3]
- G3A56_22635: cytochrome bd-I ubiquinol oxidase subunit CydA [K00425; EC 7.1.1.7]
- cydB (G3A56_22640): cytochrome d ubiquinol oxidase subunit II [K00426; EC 7.1.1.7]
- cydX (G3A56_22645): cytochrome bd-I oxidase subunit CydX [K00424; EC 7.1.1.7]
- G3A56_11125: cytochrome c family protein [K08738]
- G3A56_21810: cytochrome c family protein [K08738]
- G3A56_22325: cytochrome c family protein [K08738]
- G3A56_23810: cytochrome c family protein [K08738]
- G3A56_12655: F0F1 ATP synthase subunit alpha [K02111; EC 7.1.2.2, 7.2.2.1]
- atpD (G3A56_12665): F0F1 ATP synthase subunit beta [K02112; EC 7.1.2.2, 7.2.2.1]
- G3A56_12660: F0F1 ATP synthase subunit gamma [K02115]
- G3A56_12650: F0F1 ATP synthase subunit delta [K02113]
- G3A56_12670: F0F1 ATP synthase subunit epsilon [K02114]
- G3A56_07505: F0F1 ATP synthase subunit A [K02108]
- G3A56_22110: F0F1 ATP synthase subunit A [K02108]
- G3A56_07490: F0F1 ATP synthase subunit B [K02109]
- G3A56_07495: F0F1 ATP synthase subunit B [K02109]
- G3A56_07500: F0F1 ATP synthase subunit C [K02110]
- ppa (G3A56_12470): inorganic diphosphatase [K01507; EC 3.6.1.1]
- ppk2 (G3A56_09385): polyphosphate kinase 2 [K22468; EC 2.7.4.34]

The pathway described above: Oxidative phosphorylation - Rhizobium oryzihabitans
KEGG pathway roy00190
Class: Metabolism > Energy metabolism

Modules complete in this genome
- Cytochrome bd ubiquinol oxidase (M00153)
- Succinate dehydrogenase, prokaryotes (M00149)
- Cytochrome bc1 complex respiratory unit (M00151)
- Cytochrome c oxidase, prokaryotes (M00155)
- Cytochrome o ubiquinol oxidase (M00417)
- F-type ATPase, prokaryotes and chloroplasts (M00157)
